FAD biosynthesis in Deinobacterium chartae

Class: Cofactor biosynthesis. Proteins placed by automatic annotation (unreviewed entries).

Sub-pathway: FAD from FMN
Step 1 of 1: FAD synthase (EC 2.7.7.2); riboflavin kinase (EC 2.7.1.26). Genes: HNR42_001419 (A0A841HYP0)
  FMN + ATP + H(+) = FAD + diphosphate [RHEA:17237]
  riboflavin + ATP = FMN + ADP + H(+) [RHEA:14357]
